Glycolysis in Thomasclavelia ramosa FDAARGOS 1105

Genome GCF_016728785.1 (Erysipelotrichia); 12 of 18 orthologous groups present.

- Pgi, Glucose-6-phosphate isomerase (COG0166; EC 5.3.1.9): I6I62_RS06570 (WP_003538054.1, 426 aa)
- PfkA, 6-phosphofructokinase, ATP- or PPi-dependent (COG0205; EC 2.7.1.11;EC 2.7.1.90): I6I62_RS06235 (WP_003538129.1, 371 aa), I6I62_RS07645 (WP_008792940.1, 412 aa), I6I62_RS08415 (WP_008792771.1, 319 aa), I6I62_RS09065 (WP_008791925.1, 319 aa), I6I62_RS14350 (WP_020994444.1, 397 aa), I6I62_RS14550 (WP_003539342.1, 355 aa)
- RbsK, 6-phosphofructokinase, ribokinase family (COG0524; EC 2.7.1.11): I6I62_RS07010 (WP_003537956.1, 292 aa), I6I62_RS07050 (WP_008793002.1, 322 aa)
- Fba, Fructose bisphosphate aldolase, class II (COG0191; EC 4.1.2.13): I6I62_RS11795 (WP_003534921.1, 288 aa)
- Fba1, Fructose bisphosphate aldolase, class I (COG3588; EC 4.1.2.13): I6I62_RS09160 (WP_022008006.1, 295 aa)
- TpiA, Triosephosphate isomerase (COG0149; EC 5.3.1.1): I6I62_RS15275 (WP_003539636.1, 247 aa)
- GapA, Glyceraldehyde-3-phosphate dehydrogenase (COG0057; EC 1.2.1.12): I6I62_RS11355 (WP_003539036.1, 338 aa)
- Pgk, 3-phosphoglycerate kinase (COG0126; EC 2.7.2.3): I6I62_RS15270 (WP_003539635.1, 394 aa)
- GpmA, Phosphoglycerate mutase, BPG-dependent (COG0588; EC 5.4.2.11): I6I62_RS07335 (WP_003537875.1, 250 aa)
- GpmI, Phosphoglycerate mutase, BPG-independent (COG0696; EC 5.4.2.12): I6I62_RS09085 (WP_003534668.1, 505 aa)
- Eno, Enolase (COG0148; EC 4.2.1.11): I6I62_RS04345 (WP_003537581.1, 429 aa), I6I62_RS06110 (WP_003538158.1, 422 aa)
- PykF, Pyruvate kinase (COG0469; EC 2.7.1.40): I6I62_RS08225 (WP_003534452.1, 476 aa), I6I62_RS08410 (WP_118232713.1, 478 aa)
Not found in this genome: Glk (COG0837), Hxk (COG5026), OxdD (COG2140), Pfk2 (COG4809), FbaB (COG1830), ApgM (COG3635)
